One subsystem of EMBL GEMs Mycobacterium lacus DSM 44577, a genome-scale metabolic model of Mycobacterium lacus DSM 44577: 7 reactions and 8 genes.
The model file names no subsystems; reactions are grouped by the subsystem or pathway that their identifiers have in BiGG, VMH, KEGG or MetaCyc, so a group may be only a fragment of its pathway.

- Allantoin + H2O → Allantoate + H+ in the cytosol. Allantoinase (EC 3.5.2.5), encoded by WP_085157934.1 or WP_085161276.1.
- Cyanate + 3 H+ + Bicarbonate → 2 CO2 + Ammonium in the cytosol. Cyanate aminohydrolase (EC 4.2.1.104), encoded by WP_085161990.1.
- CO2 + H2O ⇌ Carbonic acid in the cytosol. Carboxylic acid dissociation, encoded by WP_085157065.1 or WP_085160429.1.
- Ubiquinol-8 [cytosol] + Nitrate [periplasm] → Ubiquinone-8 [cytosol] + H2O [periplasm] + Nitrite [periplasm]. Nitrate reductase (Ubiquinol-8), no gene assigned.
- 4 H+ + 3 Nicotinamide adenine dinucleotide - reduced + Nitrite → H2O + 3 Nicotinamide adenine dinucleotide + Ammonium hydroxide in the cytosol. Nitrite reductase (NADH), encoded by WP_085159971.1 and WP_085159973.1 and WP_085162635.1.
- 4 H+ + 3 Nicotinamide adenine dinucleotide phosphate - reduced + Nitrite → H2O + 3 Nicotinamide adenine dinucleotide phosphate + Ammonium hydroxide in the cytosol. Nitrite reductase (NADPH) (EC 1.7.1.4), encoded by WP_085159971.1 and WP_085159973.1 and WP_085162635.1.
- 2 H+ + H2O + (-)-Ureidoglycolate → CO2 + Glyoxylate + 2 Ammonium in the cytosol. Ureidoglycolate hydrolase (EC 3.5.3.19), no gene assigned.

Subsystem: Nitrogen metabolism